Protein homeostasis > ubiquitin-proteasome system > ubiquitin-fold protein conjugation > CULLIN-based E3 ubiquitin ligase activities
Solanum tuberosum, MapMan bin assignment (Mercator4 v7, UniTato)

Identifier: 19.2.2.12
Parent bin: Protein homeostasis > ubiquitin-proteasome system > ubiquitin-fold protein conjugation
Child terms with annotated genes: Protein homeostasis > ubiquitin-proteasome system > ubiquitin-fold protein conjugation > CULLIN-based E3 ubiquitin ligase activities > CUL3-based E3 ubiquitin ligase complexes (76); Protein homeostasis > ubiquitin-proteasome system > ubiquitin-fold protein conjugation > CULLIN-based E3 ubiquitin ligase activities > CUL1-based/SCF E3 ubiquitin ligase complexes (204); Protein homeostasis > ubiquitin-proteasome system > ubiquitin-fold protein conjugation > CULLIN-based E3 ubiquitin ligase activities > CUL4-based E3 ubiquitin ligase complexes (44); Protein homeostasis > ubiquitin-proteasome system > ubiquitin-fold protein conjugation > CULLIN-based E3 ubiquitin ligase activities > core component *(RBX1) (4); Protein homeostasis > ubiquitin-proteasome system > ubiquitin-fold protein conjugation > CULLIN-based E3 ubiquitin ligase activities > co-factor of RBX1 activity *(DCN1) (3)

Protein homeostasis > ubiquitin-proteasome system > ubiquitin-fold protein conjugation > CULLIN-based E3 ubiquitin ligase activities > CUL3-based E3 ubiquitin ligase complexes (76):
- LOC102586148 (BTB/POZ domain-containing protein At3g09030)
- LOC102605397 (cullin-3A)
- Soltu.DM.01G001200
- Soltu.DM.01G002840
- Soltu.DM.01G005950
- Soltu.DM.01G009870
- Soltu.DM.01G023290
- Soltu.DM.01G023810
- Soltu.DM.01G029170
- Soltu.DM.01G034510
- Soltu.DM.01G044910
- Soltu.DM.02G002620
- Soltu.DM.02G003900
- Soltu.DM.02G007630
- Soltu.DM.02G019420
- Soltu.DM.02G027750
- Soltu.DM.02G027830
- Soltu.DM.02G029750
- Soltu.DM.02G029870
- Soltu.DM.02G031790
- Soltu.DM.03G025100
- Soltu.DM.03G034520
- Soltu.DM.04G037630
- Soltu.DM.05G009910
- Soltu.DM.05G021440
- Soltu.DM.05G022360
- Soltu.DM.05G022990
- Soltu.DM.06G002220
- Soltu.DM.06G010640
- Soltu.DM.06G026950
- Soltu.DM.06G026960
- Soltu.DM.06G028810
- Soltu.DM.06G034720
- Soltu.DM.06G034740
- Soltu.DM.07G000560
- Soltu.DM.07G016030
- Soltu.DM.07G016870
- Soltu.DM.07G018420
- Soltu.DM.07G027790
- Soltu.DM.08G004440
- Soltu.DM.08G006060
- Soltu.DM.08G008130
- Soltu.DM.08G025050
- Soltu.DM.08G027970
- Soltu.DM.08G028130
- Soltu.DM.08G028580
- Soltu.DM.08G028600
- Soltu.DM.08G028610
- Soltu.DM.09G000450
- Soltu.DM.09G005820
- Soltu.DM.09G011290
- Soltu.DM.09G017950
- Soltu.DM.09G019780
- Soltu.DM.09G022320
- Soltu.DM.09G023040
- Soltu.DM.10G000680
- Soltu.DM.10G005800
- Soltu.DM.10G012930
- Soltu.DM.10G021040
- Soltu.DM.10G022010
- Soltu.DM.10G030410
- Soltu.DM.11G008050
- Soltu.DM.11G011280
- Soltu.DM.11G015380
- Soltu.DM.11G021150
- Soltu.DM.11G025060
- Soltu.DM.11G026130
- Soltu.DM.12G008220
- Soltu.DM.12G019670
- Soltu.DM.12G027360
- Soltu.DM.12G027370
- Soltu.DM.12G027380
- Soltu.DM.12G027390
- Soltu.DM.12G027400
- Soltu.DM.12G027410
- Sotub01g014600

Protein homeostasis > ubiquitin-proteasome system > ubiquitin-fold protein conjugation > CULLIN-based E3 ubiquitin ligase activities > CUL1-based/SCF E3 ubiquitin ligase complexes (204):
Soltu.DM.01G002720, Soltu.DM.07G023520, Soltu.DM.03G017340, Soltu.DM.12G012740, Sotub06g013900, Soltu.DM.01G011830, Soltu.DM.05G021380, Soltu.DM.03G031950, Soltu.DM.06G001070, Soltu.DM.06G013230, Soltu.DM.05G019750, Soltu.DM.10G017610, Soltu.DM.03G004140, Soltu.DM.04G025280, Soltu.DM.03G003530, LOC102590758, Soltu.DM.01G022890, Soltu.DM.06G033920, Soltu.DM.02G018400, Soltu.DM.02G018440, Soltu.DM.01G022580, Soltu.DM.11G011290, Soltu.DM.11G025070, Soltu.DM.12G019180, Soltu.DM.12G012790,
Soltu.DM.02G007950, Soltu.DM.02G006470, Soltu.DM.11G016290, Soltu.DM.01G026440, Soltu.DM.12G016710, Soltu.DM.10G017590, Soltu.DM.03G023200, Soltu.DM.02G030480, Soltu.DM.01G022150, Soltu.DM.11G003600, Soltu.DM.08G029490, Soltu.DM.10G024650, Soltu.DM.08G026990, Soltu.DM.03G026880, Soltu.DM.11G014250, Soltu.DM.01G005820, Soltu.DM.01G022100, Soltu.DM.01G022120, Soltu.DM.04G023340, Soltu.DM.03G017280, Soltu.DM.03G002380, Soltu.DM.12G013970, Soltu.DM.06G021810, Soltu.DM.09G022900, Soltu.DM.11G019050,
Soltu.DM.06G035050, Soltu.DM.01G032450, Sotub11g020070, Soltu.DM.01G011530, Soltu.DM.02G013520, Soltu.DM.11G014260, Soltu.DM.12G020380, PGSC0003DMG402014333, Soltu.DM.01G034440, Soltu.DM.12G001790, Soltu.DM.12G016690, Soltu.DM.09G003010, Soltu.DM.07G015370, Soltu.DM.01G051500, Soltu.DM.09G002940, Soltu.DM.06G029030, Soltu.DM.10G019180, Soltu.DM.02G018650, Soltu.DM.01G051200, Soltu.DM.12G014330, Soltu.DM.01G051450, Soltu.DM.05G017660, Soltu.DM.08G012200, Soltu.DM.09G003650, Soltu.DM.04G032600,
PGSC0003DMG400045645, Sotub12g017390, Soltu.DM.01G032420, Sotub09g020010, Soltu.DM.02G008020, Soltu.DM.09G019980, Soltu.DM.07G013750, Soltu.DM.04G026540, Soltu.DM.01G011770, Soltu.DM.02G028250, Soltu.DM.12G012760, Soltu.DM.07G028060, Sotub03g021370, Soltu.DM.10G022190, Soltu.DM.10G021950, Soltu.DM.01G039710, Soltu.DM.10G000560, Soltu.DM.02G018410, Soltu.DM.02G018380, Soltu.DM.12G012770, Soltu.DM.02G033910, Soltu.DM.06G015650, Soltu.DM.02G018370, Soltu.DM.03G018000, Soltu.DM.03G017300,
Soltu.DM.02G018460, Soltu.DM.02G018390, Soltu.DM.04G032540, Soltu.DM.01G043820, Soltu.DM.01G033500, Soltu.DM.09G004500, Soltu.DM.06G001040, Soltu.DM.03G016870, Soltu.DM.12G012780, Soltu.DM.07G028180, Soltu.DM.11G004480, Soltu.DM.03G014980, Soltu.DM.04G011060, Soltu.DM.01G011790, Soltu.DM.10G027320, Soltu.DM.04G001260, Soltu.DM.02G010710, Soltu.DM.01G022080, Soltu.DM.01G003350, Soltu.DM.03G017220, Soltu.DM.03G017350, Soltu.DM.01G038820, Soltu.DM.10G007010, Soltu.DM.11G004490, Soltu.DM.10G007030,
Soltu.DM.05G011930, Soltu.DM.04G011030, Soltu.DM.02G031020, Soltu.DM.09G003030, Soltu.DM.01G011550, Soltu.DM.04G033250, Soltu.DM.11G008560, Soltu.DM.11G021790, Soltu.DM.12G008470, Soltu.DM.02G023490, Soltu.DM.09G018730, Soltu.DM.08G006370, Soltu.DM.04G037800, Soltu.DM.02G025000, Soltu.DM.09G020600, Soltu.DM.11G014240, Soltu.DM.03G016880, Soltu.DM.01G031070, Soltu.DM.02G018430, Soltu.DM.07G014500, Soltu.DM.12G007810, Soltu.DM.10G017580, Soltu.DM.04G027120, Soltu.DM.06G022500, Soltu.DM.02G018450,
Soltu.DM.04G023460, Soltu.DM.04G029220, Soltu.DM.10G024930, PGSC0003DMG400033700, Soltu.DM.02G021480, Sotub12g017070, Soltu.DM.06G034470, Soltu.DM.03G005720, Soltu.DM.04G016280, Soltu.DM.01G000770, Soltu.DM.01G051190, Sotub01g015100, Soltu.DM.03G026400, Soltu.DM.01G042010, Soltu.DM.01G011540, Soltu.DM.02G031150, Soltu.DM.02G032890, Soltu.DM.06G002470, Soltu.DM.09G023090, Soltu.DM.11G004310, Soltu.DM.05G009690, Soltu.DM.01G023150, Soltu.DM.04G000940, Soltu.DM.02G008000, Soltu.DM.10G011850,
Soltu.DM.10G017640, Soltu.DM.05G006150, Soltu.DM.02G028500, Soltu.DM.11G004300, Soltu.DM.11G022680, Sotub12g019770, Soltu.DM.11G004500, Soltu.DM.01G044210, Soltu.DM.12G012750, Soltu.DM.01G032430, Soltu.DM.01G039690, Soltu.DM.06G034820, Soltu.DM.07G000800, Soltu.DM.03G017370, Soltu.DM.01G022880, Soltu.DM.02G018420, Soltu.DM.08G015870, Soltu.DM.08G007390, Soltu.DM.03G017230, Soltu.DM.04G027410, Soltu.DM.06G014210, Soltu.DM.11G004330, Soltu.DM.04G011040, Soltu.DM.11G025040, Soltu.DM.09G019250,
Soltu.DM.10G029690, Soltu.DM.01G026710, Soltu.DM.12G023620, Soltu.DM.07G027950

Protein homeostasis > ubiquitin-proteasome system > ubiquitin-fold protein conjugation > CULLIN-based E3 ubiquitin ligase activities > CUL4-based E3 ubiquitin ligase complexes (44):
- Soltu.DM.01G001370
- Soltu.DM.01G016900
- Soltu.DM.01G016910
- Soltu.DM.01G019860
- Soltu.DM.01G023350
- Soltu.DM.01G024790
- Soltu.DM.01G035230
- Soltu.DM.01G037540
- Soltu.DM.01G051420
- Soltu.DM.02G002070
- Soltu.DM.02G002650
- Soltu.DM.02G004920
- Soltu.DM.02G013500
- Soltu.DM.02G018210
- Soltu.DM.02G033290
- Soltu.DM.03G033480
- Soltu.DM.04G004580
- Soltu.DM.04G005860
- Soltu.DM.04G029150
- Soltu.DM.04G030630
- Soltu.DM.04G037510
- Soltu.DM.06G000720
- Soltu.DM.06G002080
- Soltu.DM.06G005190
- Soltu.DM.07G011460
- Soltu.DM.07G024280
- Soltu.DM.07G027960
- Soltu.DM.07G027970
- Soltu.DM.08G004510
- Soltu.DM.08G008350
- Soltu.DM.08G018860
- Soltu.DM.08G028730
- Soltu.DM.09G031540
- Soltu.DM.10G000830
- Soltu.DM.10G005670
- Soltu.DM.11G001010
- Soltu.DM.11G008320
- Soltu.DM.11G017740
- Soltu.DM.11G025820
- Soltu.DM.12G001930
- Soltu.DM.12G002310
- Soltu.DM.12G023350
- Soltu.DM.12G029670
- Sotub04g026940

Protein homeostasis > ubiquitin-proteasome system > ubiquitin-fold protein conjugation > CULLIN-based E3 ubiquitin ligase activities > core component *(RBX1) (4):
Sotub12g008880, Soltu.DM.06G022320, Soltu.DM.12G026160, Sotub03g034630

Protein homeostasis > ubiquitin-proteasome system > ubiquitin-fold protein conjugation > CULLIN-based E3 ubiquitin ligase activities > co-factor of RBX1 activity *(DCN1) (3):
Soltu.DM.07G028640, Soltu.DM.12G020680, Soltu.DM.12G020720
